Complex: Predicted complex ADD1-SPECC1
Organism: Homo sapiens
Complex Portal accession: CPX-19970

Components:
ADD1 (Alpha-adducin, UniProt P35611)
SPECC1 (Cytospin-B, UniProt Q5M775)

hu.MAP: huMAP3_08371.1
Evidence: machine learning method evidence used in automatic assertion (ECO:0008004)